A KEGG organism pathway
Organism: Trichoplax adhaerens (placozoan) (Eukaryotes > Animals > other Eumetazoa > Placozoans)
Projected from a reference pathway through KEGG orthologs, so not all of it need apply to this organism.

## Reaction sequence 1 (genes listed for only part of it)
Step 1: Propanoyl-CoA <=> Propenoyl-CoA. Propanoyl-CoA + Oxygen <=> Propenoyl-CoA + Hydrogen peroxide (R12356, EC 1.3.3.6). Catalysed by acyl-CoA oxidase: TRIADDRAFT_18987, TRIADDRAFT_27529, TRIADDRAFT_27680, TRIADDRAFT_28074, TRIADDRAFT_34272, TRIADDRAFT_38001, TRIADDRAFT_61073, TRIADDRAFT_64114.
Step 2: Propenoyl-CoA <=> 3-Hydroxypropionyl-CoA. 3-Hydroxypropionyl-CoA <=> Propenoyl-CoA + H2O (R03045, EC 4.2.1.17). Catalysed by enoyl-CoA hydratase: TRIADDRAFT_52223; enoyl-CoA hydratase / 3-hydroxyacyl-CoA dehydrogenase / 3,2-trans-enoyl-CoA isomerase: TRIADDRAFT_63801; enoyl-CoA hydratase / long-chain 3-hydroxyacyl-CoA dehydrogenase: TRIADDRAFT_58079.
Step 3: 3-Hydroxypropionyl-CoA <=> 3-Hydroxypropanoate. 3-Hydroxypropanoate + CoA <=> 3-Hydroxypropionyl-CoA + H2O (R03158, EC 3.1.2.4). Catalysed by 3-hydroxyisobutyryl-CoA hydrolase: TRIADDRAFT_30551.
Step 4: 3-Hydroxypropanoate <=> 3-Oxopropanoate. Reaction R01608. No gene is listed for this step.
Step 5: 3-Oxopropanoate => Acetyl-CoA. 3-Oxopropanoate + CoA + NAD+ <=> Acetyl-CoA + CO2 + NADH + H+ (R00705, EC 1.2.1.18, 1.2.1.27). Catalysed by malonate-semialdehyde dehydrogenase (acetylating) / methylmalonate-semialdehyde dehydrogenase: TRIADDRAFT_36962. Alternatively: 3-Oxopropanoate + CoA + NADP+ <=> Acetyl-CoA + CO2 + NADPH + H+ (R00706, EC 1.2.1.18). Catalysed by malonate-semialdehyde dehydrogenase (acetylating) / methylmalonate-semialdehyde dehydrogenase: TRIADDRAFT_36962.

## Further reactions
* beta-Alanine <=> 3-Oxopropanoate. beta-Alanine + 2-Oxoglutarate <=> 3-Oxopropanoate + L-Glutamate (R00908, EC 2.6.1.19). Catalysed by 4-aminobutyrate aminotransferase / (S)-3-amino-2-methylpropionate transaminase: TRIADDRAFT_60215.
* L-Aspartate => beta-Alanine. L-Aspartate <=> beta-Alanine + CO2 (R00489, EC 4.1.1.15). Catalysed by glutamate decarboxylase: TRIADDRAFT_31153, TRIADDRAFT_35024, TRIADDRAFT_50906, TRIADDRAFT_60611.
* Malonyl-CoA => Acetyl-CoA. Malonyl-CoA <=> Acetyl-CoA + CO2 (R00233, EC 4.1.1.9). Catalysed by malonyl-CoA decarboxylase: TRIADDRAFT_24973.
* 5,6-Dihydrouracil <=> 3-Ureidopropionate. 5,6-Dihydrouracil + H2O <=> 3-Ureidopropionate (R02269, EC 3.5.2.2). Catalysed by dihydropyrimidinase: TRIADDRAFT_63495.
* 3-Ureidopropionate <=> beta-Alanine. 3-Ureidopropionate + H2O <=> beta-Alanine + CO2 + Ammonia (R00905, EC 3.5.1.6). Catalysed by beta-ureidopropionase: TRIADDRAFT_26813.
* Spermine => Spermidine + 3-Aminopropanal. Spermine + Oxygen + H2O <=> Spermidine + 3-Aminopropanal + Hydrogen peroxide (R09076, EC 1.5.3.16). Catalysed by spermine oxidase: TRIADDRAFT_18170, TRIADDRAFT_31591, TRIADDRAFT_51683.
* 3-Aminopropanal => beta-Alanine. 3-Aminopropanal + NAD+ + H2O <=> beta-Alanine + NADH + H+ (R00904, EC 1.2.1.3). Catalysed by aldehyde dehydrogenase (NAD+): TRIADDRAFT_23891, TRIADDRAFT_37388, TRIADDRAFT_59449, TRIADDRAFT_62530; aldehyde dehydrogenase family 9 member A1: TRIADDRAFT_21102; aldehyde dehydrogenase family 7 member A1: TRIADDRAFT_35608.
* 4-Aminobutyraldehyde => 4-Aminobutanoate. 4-Aminobutyraldehyde + NAD+ + H2O <=> 4-Aminobutanoate + NADH + H+ (R02549, EC 1.2.1.3). Catalysed by aldehyde dehydrogenase (NAD+): TRIADDRAFT_23891, TRIADDRAFT_37388, TRIADDRAFT_59449, TRIADDRAFT_62530; aldehyde dehydrogenase family 9 member A1: TRIADDRAFT_21102; aldehyde dehydrogenase family 7 member A1: TRIADDRAFT_35608.

This pathway is beta-Alanine metabolism - Trichoplax adhaerens (placozoan).
KEGG pathway tad00410
Class: Metabolism > Metabolism of other amino acids
